Organism: Selaginella moellendorffii
Source: MapMan bin assignment (PLAZA 5.0)

Genes assigned to this bin (1):
- SMO167G0064

MapMan bin: RNA processing > messenger ribonucleoparticle (mRNP) export > mRNP remodeling > regulatory factor (LNO1)
Identifier: 16.10.3.3
Parent bin: RNA processing > messenger ribonucleoparticle (mRNP) export > mRNP remodeling
